Pathway: Ribosome biogenesis in eukaryotes - Saccharolobus caldissimus
KEGG pathway scas03008
Organism: Saccharolobus caldissimus (Prokaryotes > Archaea > Thermoproteota > Saccharolobus)
Projected from a reference pathway through KEGG orthologs, so not all of it need apply to this organism.
Only part of this genome's gene assignments is listed here.
Class: Genetic Information Processing > Translation

Ribosomes are the cellular factories responsible for making proteins. In eukaryotes, ribosome biogenesis involves the production and correct assembly of four rRNAs and about 80 ribosomal proteins. It requires hundreds of factors not present in the mature particle. In the absence of these proteins, ribosome biogenesis is stalled and cell growth is terminated even under optimal growth conditions. The primary pre-rRNA transcript is assembled into the 90S pre-ribosome, which contains both 40S and 60S assembly factors. Within this complex, the pre-rRNA is cleaved. pre-60S ribosomes are subjected to several sequential processing steps in the nucleoplasm involving numerous assembly intermediates before it is exported to the cytoplasm and matured into the 60S ribosomal subunit. The pre-40S ribosome is matured to the small ribosomal subunit in the cytoplasm by cleavage.

Genes
  SACC_02590: translation initiation factor 6 [K03264]
  SACC_06930: ribonuclease P [K03537; EC 3.1.26.5]
  SACC_06670: ribonuclease P [K03538; EC 3.1.26.5]
  SACC_06940: RNase P p30-like protein [K03539; EC 3.1.26.5]
  SACC_03530: nucleolar GTP-binding protein [K06943]
  SACC_19160: serine/threonine protein kinase [K07178; EC 2.7.11.1]
  SACC_01130: hypothetical protein [K07179; EC 2.7.11.1]
  SACC_19100: 60S ribosomal export protein NMD3 [K07562]
  SACC_09340: H/ACA ribonucleoprotein complex subunit 3 [K11130]
  SACC_06860: U3 small nucleolar ribonucleoprotein protein IMP4 [K14561]
  SACC_08230: nucleolar protein 56 [K14564]
  SACC_20510: 16S rRNA methyltransferase [K14568; EC 2.1.1.260]
  SACC_06910: ribosome maturation protein SDO1 [K14574]
  SACC_05680: adenylate kinase [K18532; EC 2.7.4.3]
